Aminoacyl-tRNA synthetases in Pseudonocardia autotrophica NBRC 12743

Genome GCF_003945385.1 (Actinomycetota); 21 of 26 orthologous groups present.

- AlaS, Alanyl-tRNA synthetase (COG0013; EC 6.1.1.7): Pdca_RS15415 (WP_085912039.1, 890 aa)
- ArgS, Arginyl-tRNA synthetase (COG0018; EC 6.1.1.19): Pdca_RS27275 (WP_085910736.1, 549 aa)
- AspS, Aspartyl-tRNA synthetase (COG0173; EC 6.1.1.12): Pdca_RS15350 (WP_085912178.1, 614 aa)
- CysS, Cysteinyl-tRNA synthetase (COG0215; EC 6.1.1.16): Pdca_RS16470 (WP_085912255.1, 413 aa), Pdca_RS31365 (WP_085910379.1, 463 aa)
- GatA, Asp-tRNAAsn/Glu-tRNAGln amidotransferase A subunit or related amidase (COG0154; EC 6.3.5.7): Pdca_RS01470 (WP_085911887.1, 463 aa), Pdca_RS01820 (WP_197719892.1, 435 aa), Pdca_RS03875 (WP_085914526.1, 487 aa), Pdca_RS05730 (WP_085911781.1, 471 aa), Pdca_RS07265 (WP_085915453.1, 401 aa), Pdca_RS10420 (WP_085916009.1, 523 aa), Pdca_RS11060 (WP_232021513.1, 531 aa), Pdca_RS20280 (WP_232021075.1, 501 aa), Pdca_RS22255 (WP_085914322.1, 485 aa), Pdca_RS22510 (WP_232021120.1, 390 aa), Pdca_RS26475 (WP_085910867.1, 498 aa), Pdca_RS29490 (WP_197719842.1, 494 aa), Pdca_RS31130 (WP_085910423.1, 464 aa), Pdca_RS31240 (WP_085910402.1, 514 aa), Pdca_RS32480 (WP_158092240.1, 487 aa), Pdca_RS33000 (WP_085916897.1, 476 aa)
- GatB, Asp-tRNAAsn/Glu-tRNAGln amidotransferase B subunit (COG0064): Pdca_RS26470 (WP_085910868.1, 500 aa)
- GatC, Asp-tRNAAsn/Glu-tRNAGln amidotransferase C subunit (COG0721): Pdca_RS26480 (WP_085910866.1, 107 aa)
- GRS1, Glycyl-tRNA synthetase (COG0423; EC 6.1.1.14): Pdca_RS22990 (WP_085913427.1, 468 aa)
- HisS, Histidyl-tRNA synthetase (COG0124; EC 6.1.1.21): Pdca_RS15330 (WP_085912056.1, 437 aa)
- IleS, Isoleucyl-tRNA synthetase (COG0060; EC 6.1.1.5): Pdca_RS21150 (WP_085914998.1, 1073 aa)
- LeuS, Leucyl-tRNA synthetase (COG0495; EC 6.1.1.4): Pdca_RS33670 (WP_085915055.1, 957 aa)
- LysU, Lysyl-tRNA synthetase (class II) (COG1190; EC 6.1.1.6): Pdca_RS31475 (WP_085913273.1, 504 aa)
- MetG, Methionyl-tRNA synthetase (COG0143; EC 6.1.1.10): Pdca_RS04655 (WP_085914753.1, 596 aa)
- PheS, Phenylalanyl-tRNA synthetase alpha subunit (COG0016; EC 6.1.1.20): Pdca_RS14660 (WP_085912171.1, 352 aa)
- PheT, Phenylalanyl-tRNA synthetase beta subunit (COG0072; EC 6.1.1.20): Pdca_RS14665 (WP_085912170.1, 843 aa)
- ProS, Prolyl-tRNA synthetase (COG0442; EC 6.1.1.15): Pdca_RS09665 (WP_166665923.1, 585 aa)
- SerS, Seryl-tRNA synthetase (COG0172; EC 6.1.1.11): Pdca_RS06005 (WP_085911708.1, 417 aa)
- TrpS, Tryptophanyl-tRNA synthetase (COG0180; EC 6.1.1.2): Pdca_RS28270 (WP_085916893.1, 337 aa)
- TyrS, Tyrosyl-tRNA synthetase (COG0162; EC 6.1.1.1): Pdca_RS20090 (WP_085916926.1, 423 aa)
- ThrS, Threonyl-tRNA synthetase (COG0441; EC 6.1.1.3): Pdca_RS15110 (WP_085912091.1, 685 aa)
- ValS, Valyl-tRNA synthetase (COG0525; EC 6.1.1.9): Pdca_RS23925 (WP_085913197.1, 880 aa)
Not found in this genome: AsnS (COG0017), GlyS (COG0751), GlyQ (COG0752), LysS (COG1384), SepRS (COG2024)
